Chorismate biosynthesis in Alteromonas pelagimontana

Class: Metabolic intermediate biosynthesis. Proteins placed by automatic annotation (unreviewed entries).

Sub-pathway: chorismate from D-erythrose 4-phosphate and phosphoenolpyruvate
Step 1 of 7: 3-deoxy-7-phosphoheptulonate synthase (EC 2.5.1.54). Genes: CA267_003100 (A0A6M4M9K4)
  D-erythrose 4-phosphate + phosphoenolpyruvate + H2O = 7-phospho-2-dehydro-3-deoxy-D-arabino-heptonate + phosphate [RHEA:14717]
Step 2 of 7: 3-dehydroquinate synthase (EC 4.2.3.4). Genes: aroB (CA267_007085, A0A6M4MBG9)
  7-phospho-2-dehydro-3-deoxy-D-arabino-heptonate = 3-dehydroquinate + phosphate [RHEA:21968]
Step 3 of 7: 3-dehydroquinate dehydratase (EC 4.2.1.10). Genes: aroQ (CA267_008290, A0A6M4MDV2)
  3-dehydroquinate = 3-dehydroshikimate + H2O [RHEA:21096]
Step 4 of 7: shikimate dehydrogenase (NADP(+)) (EC 1.1.1.25). Genes: aroE (CA267_009540, A0A6M4MCU4)
  shikimate + NADP(+) = 3-dehydroshikimate + NADPH + H(+) [RHEA:17737]
Step 5 of 7: shikimate kinase (EC 2.7.1.71). Genes: aroK (CA267_007080, A0A6M4MBM4)
  shikimate + ATP = 3-phosphoshikimate + ADP + H(+) [RHEA:13121]
Step 6 of 7: 3-phosphoshikimate 1-carboxyvinyltransferase (EC 2.5.1.19). Genes: aroA (CA267_000340, A0A6M4M840)
  3-phosphoshikimate + phosphoenolpyruvate = 5-O-(1-carboxyvinyl)-3-phosphoshikimate + phosphate [RHEA:21256]
Step 7 of 7: chorismate synthase (EC 4.2.3.5). Genes: aroC (CA267_003505, A0A6M4MBJ7)
  5-O-(1-carboxyvinyl)-3-phosphoshikimate = chorismate + phosphate [RHEA:21020]
